L-threonine degradation via oxydo-reductase pathway in Aquisphaera giovannonii

Class: Amino-acid degradation. Proteins placed by automatic annotation (unreviewed entries).

Sub-pathway: glycine from L-threonine
Step 1 of 2: L-threonine 3-dehydrogenase (EC 1.1.1.103). Genes: tdh_2 (OJF2_57290, A0A5B9W985)
  L-threonine + NAD(+) = (2S)-2-amino-3-oxobutanoate + NADH + H(+) [RHEA:13161]
Step 2 of 2: glycine C-acetyltransferase (EC 2.3.1.29). Genes: kbl (OJF2_57280, A0A5B9WAU8)
  glycine + acetyl-CoA = (2S)-2-amino-3-oxobutanoate + CoA [RHEA:20736]
